Cell wall organisation > sporopollenin > export > sporopollenin precursor exporter
Salvia bowleyana, MapMan bin assignment (PLAZA 5.0)

Identifier: 21.8.2.1
Parent bin: Cell wall organisation > sporopollenin > export

Genes assigned to this bin (2):
- SalBow8G3343
- SalBow8G4079
